One subsystem of Gut microbiome atlas model msp_1880, a genome-scale metabolic model of unclassified Phascolarctobacterium (metagenomic species pangenome msp_1880): 3 reactions.
The model file names no subsystems; reactions are grouped by the subsystem or pathway that their identifiers have in BiGG, VMH, KEGG or MetaCyc, so a group may be only a fragment of its pathway.

1. ATP:pyridoxal 5'-phosphotransferase, EC 2.7.1.35
   ATP + Pyridoxal => ADP + Pyridoxal phosphate  (cytosol)

2. O-Phospho-4-hydroxy-L-threonine:2-oxoglutarate aminotransferase, EC 2.6.1.52
   2-Oxoglutarate + 4-(Phosphonooxy)-threonine <=> L-Glutamate + 2-Oxo-3-hydroxy-4-phosphobutanoate  (cytosol)

3. O-Phospho-4-hydroxy-L-threonine phospho-lyase (adding water), EC 4.2.3.1
   H2O + 4-(Phosphonooxy)-threonine => Phosphate + H+ + 4-Hydroxy-L-threonine  (cytosol)

Subsystem: Vitamin B6 metabolism